A KEGG organism pathway
Organism: Vibrio neptunius (Prokaryotes > Bacteria > other Gammaproteobacteria > Vibrio)
The steps and any description are KEGG's general ones. This genome's genes are matched to them by orthology.

[Genes]
- fliE (KW548_06805): flagellar hook-basal body complex protein FliE [K02408]
- fliE (KW548_14420): flagellar hook-basal body complex protein FliE [K02408]
- fliF (KW548_06810): flagellar M-ring protein FliF [K02409]
- fliF (KW548_14415): flagellar M-ring protein FliF [K02409]
- KW548_06815: flagellar motor switch protein FliG [K02410]
- fliG (KW548_14410): flagellar motor switch protein FliG [K02410]
- KW548_06820: flagellar assembly protein H [K02411]
- fliH (KW548_14405): flagellar assembly protein FliH [K02411]
- KW548_06825: FliI/YscN family ATPase [K02412; EC 7.4.2.8]
- fliI (KW548_14400): flagellar protein export ATPase FliI [K02412; EC 7.4.2.8]
- fliJ (KW548_14395): flagella biosynthesis chaperone FliJ [K02413]
- KW548_14390: flagellar hook-length control protein FliK [K02414]
- fliL (KW548_02860): flagellar basal body-associated protein FliL [K02415]
- KW548_06655: flagellar basal body-associated FliL family protein [K02415]
- fliL (KW548_14385): flagellar basal body-associated protein FliL [K02415]
- fliM (KW548_14380): flagellar motor switch protein FliM [K02416]
- fliN (KW548_06785): flagellar motor switch protein FliN [K02417]
- fliN (KW548_14375): flagellar motor switch protein FliN [K02417]
- fliO (KW548_14370): flagellar biosynthetic protein FliO [K02418]
- fliP (KW548_06780): flagellar type III secretion system pore protein FliP [K02419]
- fliP (KW548_14365): flagellar type III secretion system pore protein FliP [K02419]
- fliQ (KW548_06775): flagellar biosynthesis protein FliQ [K02420]
- fliQ (KW548_14360): flagellar biosynthesis protein FliQ [K02420]
- fliR (KW548_06770): flagellar biosynthetic protein FliR [K02421]
- fliR (KW548_14355): flagellar type III secretion system protein FliR [K02421]
- flhA (KW548_06760): flagellar biosynthesis protein FlhA [K02400]
- flhB (KW548_06765): flagellar type III secretion system protein FlhB [K02401]
- flhB (KW548_14350): flagellar biosynthesis protein FlhB [K02401]
- flgA (KW548_05970): flagellar basal body P-ring formation protein FlgA [K02386]
- flgA (KW548_06570): flagellar basal body P-ring formation chaperone FlgA [K02386]
- flgB (KW548_05985): flagellar basal body rod protein FlgB [K02387]
- flgB (KW548_06575): flagellar basal body rod protein FlgB [K02387]
- flgC (KW548_05990): flagellar basal body rod protein FlgC [K02388]
- flgD (KW548_05995): flagellar hook assembly protein FlgD [K02389]
- flgD (KW548_06585): flagellar hook assembly protein FlgD [K02389]
- flgE (KW548_06000): flagellar hook protein FlgE [K02390]
- flgE (KW548_06590): flagellar basal body protein FlgE [K02390]
- KW548_06005: flagellar basal body rod protein FlgF [K02391]
- flgF (KW548_06595): flagellar basal-body rod protein FlgF [K02391]
- flgG (KW548_06010): flagellar basal-body rod protein FlgG [K02392]
- flgG (KW548_06600): flagellar basal-body rod protein FlgG [K02392]
- flgH (KW548_06015): flagellar basal body L-ring protein FlgH [K02393]
- KW548_06020: flagellar basal body P-ring protein FlgI [K02394]
- KW548_06610: flagellar basal body P-ring protein FlgI [K02394]
- flgJ (KW548_06025): flagellar assembly peptidoglycan hydrolase FlgJ [K02395]
- KW548_06615: rod-binding protein [K02395]
- flgK (KW548_06030): flagellar hook-associated protein FlgK [K02396]
- flgK (KW548_06620): flagellar hook-associated protein FlgK [K02396]
- flgL (KW548_06035): flagellar hook-associated protein FlgL [K02397]
- flgL (KW548_06625): flagellar hook-associated protein FlgL [K02397]
- KW548_05950: hypothetical protein [K24344]
- flgP (KW548_05955): flagellar assembly lipoprotein FlgP [K09860]
- KW548_05945: flagella assembly protein FlgT [K24343]
- KW548_03450: sel1 repeat family protein [K21217]
- KW548_06505: OmpA family protein [K21218]
- KW548_06795: OmpA family protein [K21218]
- KW548_06040: flagellin [K02406]
- KW548_06260: flagellin [K02406]
- lafA (KW548_06750): lateral flagellin LafA [K02406]
- KW548_14460: flagellin [K02406]
- KW548_14465: flagellin [K02406]
- fliD (KW548_06675): flagellar filament capping protein FliD [K02407]
- fliD (KW548_14450): flagellar filament capping protein FliD [K02407]
- fliS (KW548_06670): flagellar export chaperone FliS [K02422]
- fliS (KW548_14440): flagellar export chaperone FliS [K02422]
- motA (KW548_06645): flagellar motor stator protein MotA [K02556]
- pomA (KW548_14590): flagellar motor protein PomA [K02556]
- KW548_06640: OmpA family protein [K02557]
- KW548_14585: flagellar motor protein MotB [K02557]
- flgM (KW548_05965): flagellar biosynthesis anti-sigma factor FlgM [K02398]
- flgM (KW548_06565): flagellar biosynthesis anti-sigma factor FlgM [K02398]
- flgN (KW548_05960): flagellar export chaperone FlgN [K02399]
- KW548_06560: flagellar protein FlgN [K02399]
- rpoD (KW548_04205): RNA polymerase sigma factor RpoD [K03086]
- KW548_14435: sigma-54 dependent transcriptional regulator [K10941]
- KW548_03805: RNA polymerase factor sigma-54 [K03092]
- KW548_14425: sigma-54 dependent transcriptional regulator [K10943]
- KW548_06800: sigma-54 dependent transcriptional regulator [K10943]
- KW548_06650: FliA/WhiG family RNA polymerase sigma factor [K02405]
- KW548_14165: RNA polymerase sigma factor FliA [K02405]

Name of this pathway: Flagellar assembly - Vibrio neptunius
KEGG pathway vnp02040
Class: Cellular Processes > Cell motility

[Related pathways]
- Bacterial chemotaxis; Bacterial secretion system
